Organism: Brassica oleracea var. oleracea
Source: Boleracea_oleraceaCyc enzyme list, placed on PMN pathways by enzyme name (computationally predicted pathway/genome database)

Reaction steps:
1. a jasmonate + dioxygen + NADPH + H+ => tuberonic acid + NADP+ + H2O (EC 1.14.13.dl)
   no enzyme is linked to this step in the database
2. tuberonic acid + 3'-phosphoadenylyl-sulfate => adenosine 3',5'-bisphosphate + a 12-hydroxyjasmonate sulfate + H+ (EC 2.8.2)
   enzyme: 12-hydroxyjasmonate sulfotransferase, encoded by Bo2g007480, Bo9g175060, Bo3g004160

Genes (3): Bo2g007480, Bo9g175060, Bo3g004160

The pathway described above is: hydroxyjasmonate sulfate biosynthesis

Identifier: PWY-6235
Synonyms: OHJA sulfate biosynthesis; hydroxyjasmonic acid sulfate biosynthesis
Pathway class: Jasmonate Biosynthesis
Linked pathways: a jasmonate -> jasmonic acid biosynthesis; (-)-jasmonate -> jasmonic acid biosynthesis
Evidence in the reference record: experimental
References: PMID 12637544

Summary (from the reference record of this pathway):
Jasmonates are an important class of compounds, related to jasmonic acid, found in many, if not all, plant species. These compounds may participate in a number of biological processes including resistance to herbivores and some pathogens, senescence, reproductive development, and protection against ozone (reviewed in [PMID 19025383, 16807821, 17513307]). Many different jasmonate precursors and jasmonate derivatives, including trans-12-hydroxyjasmonate (12-OHJA) and a 12-hydroxyjasmonate sulfate (12-OHJA sulfate) have been identified throughout the plant kingdom [PMID 17995915]. No biological activity has been attributed to the sulfated 12-OHJA derivative. Unlike the active compound, methyl JA, a 12-hydroxyjasmonate sulfate does not inhibit germination or root elongation in tomato seedlings [PMID 17995915]. Moreover, this is not likely to be a hydrolyzable storage form of hydroxyjasmonate because the Arabidopsis genome is not predicted to encode sulfatases [PMID 12637544]. The biological relevance of 12-OHJA is more ambiguous. trans-12-hydroxyjasmonate behaves the same as a 12-hydroxyjasmonate sulfate in root growth and germination assays in tomato, suggesting that it is also biologically inactive in that species [PMID 17995915]. However, 12-OHJA can induce tuber formation in potatoes. 12-OHJA also prompts distinct sets of transcriptional changes when compared to other jasmonates in tomato [PMID 17995915]. Neither of these compounds has been functionally characterized in Arabidopsis thaliana. Two enzymes are required for this biological pathway. To date, no hydroxylase capable of catalyzing the formation of trans-12-hydroxyjasmonate or an 11-hydroxyjasmonate have been identified. But, in vitro analyses have led to the indentification of an enzyme, sulfotransferase, capable of acting on both these substrates [PMID 12637544]. As seen with other aspects of the JA biosynthetic pathway, there may be multiple levels of regulation controlling the synthesis of these compounds. For example, transcript levels of the ST2A enzyme are up-regulated by its substrate, trans-12-hydroxyjasmonate indicating a possible feed-forward loop to tightly regulate the level of free 12-OHJA in Arabidopsis thaliana [PMID 12637544].
